Pseudonocardia sp. Cha107L01

Carbohydrate-active enzymes of this genome, by CAZy family (locus or protein name [GenBank protein]).
Taxonomy ID: 3457576
Lineage: cellular organisms; Bacteria; Bacillati; Actinomycetota; Actinomycetes; Pseudonocardiales; Pseudonocardiaceae; Pseudonocardia; unclassified Pseudonocardia
Glycoside Hydrolases (GH) in 43 proteins; GlycosylTransferases (GT) in 73 proteins; Polysaccharide Lyases (PL) in 16 proteins; Carbohydrate Esterases (CE) in 11 proteins; Carbohydrate-Binding Modules (CBM) in 8 proteins

GH1 (1): ACTXG6_25535 [YAC09645.1]
GH2 (1): ACTXG6_42410 [YAC12729.1]
GH3 (2): ACTXG6_20685 [YAC17294.1]; ACTXG6_38060 [YAC11942.1]
GH4 (1): ACTXG6_28975 [YAC10303.1]
GH5 (1): ACTXG6_25530 [YAC09644.1]
GH13 (8): ACTXG6_37355 (fragment) [YAC11811.1]; ACTXG6_37285 [YAC11798.1]; ACTXG6_43285 [YAC12885.1]; ACTXG6_09820 (GlgX) [YAC15274.1]; ACTXG6_23280 (TreY) [YAC09212.1]; ACTXG6_37280 [YAC18067.1]; ACTXG6_44425 (TreS) [YAC13100.1]; ACTXG6_44390 [YAC13093.1]
GH16 (1): ACTXG6_20425 [YAC17245.1]
GH23 (1): ACTXG6_07805 [YAC14908.1]
GH26 (1): ACTXG6_43105 [YAC12854.1]
GH38 (1): ACTXG6_31180 [YAC10719.1]
GH43 (4): ACTXG6_17120 [YAC16641.1]; ACTXG6_04350 [YAC14280.1]; ACTXG6_33400 (fragment) [YAC11116.1]; ACTXG6_10380 [YAC15384.1]
GH57 (1): ACTXG6_40955 [YAC12459.1]
GH65 (2): ACTXG6_38305 [YAC11985.1]; ACTXG6_35810 [YAC11528.1]
GH77 (1): ACTXG6_14450 (MalQ) [YAC16144.1]
GH88 (1): ACTXG6_08345 [YAC15007.1]
GH92 (1): ACTXG6_11615 [YAC17832.1]
GH172 (1): ACTXG6_29240 [YAC10355.1]
GH176 (1): ACTXG6_36295 [YAC11618.1]
GH183 (1): ACTXG6_02610 [YAC13963.1]
GH184 (2): ACTXG6_04215 [YAC14255.1]; ACTXG6_12080 [YAC15699.1]
GHnc (3): ACTXG6_12430 [YAC15764.1]; ACTXG6_14880 [YAC16225.1]; ACTXG6_11880 [YAC15665.1]
GHnc+CBM50 (1): ACTXG6_03000 [YAC18194.1]
GT1 (4): ACTXG6_38035 [YAC11937.1]; ACTXG6_11850 (fragment) [YAC15660.1]; ACTXG6_26385 [YAC09807.1]; ACTXG6_08780 [YAC15084.1]
GT2 (17): ACTXG6_43025 [YAC12839.1]; ACTXG6_08035 [YAC14951.1]; ACTXG6_25240 [YAC09587.1]; ACTXG6_04450 [YAC14299.1]; ACTXG6_14725 [YAC16194.1]; ACTXG6_13500 [YAC15965.1]; ACTXG6_43210 [YAC12872.1]; ACTXG6_12540 [YAC15786.1]; ACTXG6_27305 [YAC09980.1]; ACTXG6_04480 [YAC14305.1]; ACTXG6_04410 (Glft1) [YAC14292.1]; ACTXG6_28245 [YAC10162.1]; ACTXG6_04485 [YAC14306.1]; ACTXG6_17380 [YAC16687.1]; ACTXG6_15915 [YAC16419.1]; ACTXG6_02930 (MftF) [YAC14022.1]; ACTXG6_20810 [YAC17318.1]
GT4 (22): ACTXG6_30825 (fragment) [YAC10650.1]; ACTXG6_11970 [YAC15681.1]; ACTXG6_36300 [YAC11619.1]; ACTXG6_44960 [YAC13196.1]; ACTXG6_01245 [YAC13707.1]; ACTXG6_01565 (MshA) [YAC13764.1]; ACTXG6_43095 [YAC12852.1]; ACTXG6_43200 [YAC12870.1]; ACTXG6_11610 [YAC15618.1]; ACTXG6_40960 [YAC12460.1]; ACTXG6_39390 [YAC18099.1]; ACTXG6_36900 [YAC11730.1]; ACTXG6_31075 [YAC10699.1]; ACTXG6_43205 (fragment) [YAC12871.1]; ACTXG6_43070 [YAC12847.1]; ACTXG6_22695 [YAC17664.1]; ACTXG6_02405 (GlgA) [YAC13923.1]; ACTXG6_01250 [YAC13708.1]; ACTXG6_30945 [YAC10674.1]; ACTXG6_43100 (fragment) [YAC12853.1]; ACTXG6_43055 [YAC12845.1]; ACTXG6_32385 [YAC10947.1]
GT20 (2): ACTXG6_03730 [YAC17755.1]; ACTXG6_28845 [YAC10278.1]
GT28 (4): ACTXG6_22900 (MurG) [YAC17700.1]; ACTXG6_36570 [YAC11669.1]; ACTXG6_15075 [YAC16261.1]; ACTXG6_09110 [YAC15148.1]
GT35 (1): ACTXG6_44385 (GlgP) [YAC13092.1]
GT39 (1): ACTXG6_12140 [YAC15711.1]
GT51 (7): ACTXG6_18415 [YAC16885.1]; ACTXG6_05380 [YAC14467.1]; ACTXG6_39420 [YAC12186.1]; ACTXG6_08540 [YAC15044.1]; ACTXG6_33760 [YAC11172.1]; ACTXG6_21265 [YAC17403.1]; ACTXG6_30255 [YAC10546.1]
GT53 (1): ACTXG6_20815 [YAC17319.1]
GT81 (2): ACTXG6_00050 [YAC13484.1]; ACTXG6_13430 [YAC15951.1]
GT87 (3): ACTXG6_35625 [YAC11496.1]; ACTXG6_40135 [YAC12311.1]; ACTXG6_44460 [YAC13105.1]
GT119 (4): ACTXG6_22895 (FtsW) [YAC17699.1]; ACTXG6_04935 [YAC14389.1]; ACTXG6_30545 [YAC10598.1]; ACTXG6_33755 [YAC11171.1]
GTnc (5): ACTXG6_28825 [YAC10274.1]; ACTXG6_45330 (fragment) [YAC13265.1]; ACTXG6_32375 [YAC10945.1]; ACTXG6_32380 [YAC10946.1]; ACTXG6_03575 (fragment) [YAC14140.1]
PL7 (12): ACTXG6_38165 [YAC11959.1]; ACTXG6_33365 [YAC11110.1]; ACTXG6_09895 [YAC15289.1]; ACTXG6_33715 [YAC11166.1]; ACTXG6_00985 [YAC13660.1]; ACTXG6_29510 [YAC10407.1]; ACTXG6_01235 [YAC13705.1]; ACTXG6_28805 [YAC10270.1]; ACTXG6_17935 [YAC16791.1]; ACTXG6_41165 [YAC12496.1]; ACTXG6_45635 [YAC13326.1]; ACTXG6_28355 [YAC10182.1]
PL14 (2): ACTXG6_28260 [YAC10164.1]; ACTXG6_08025 [YAC14949.1]
PL17 (1): ACTXG6_28940 [YAC10297.1]
PLnc (1): ACTXG6_28945 [YAC10298.1]
CE4 (6): ACTXG6_30075 [YAC10512.1]; ACTXG6_09105 [YAC15147.1]; ACTXG6_17470 [YAC16704.1]; ACTXG6_17535 [YAC16717.1]; ACTXG6_30630 [YAC10615.1]; ACTXG6_17475 [YAC16705.1]
CE9 (1): ACTXG6_27915 [YAC10096.1]
CE14 (4): ACTXG6_45680 (MshB) [YAC18156.1]; ACTXG6_00155 (MshB) [YAC13503.1]; ACTXG6_13000 [YAC15868.1]; ACTXG6_12665 (McA) [YAC15807.1]
CBM48+GH13 (6): ACTXG6_23285 (GlgX) [YAC09213.1]; ACTXG6_41010 (GlgX) [YAC12469.1]; ACTXG6_18090 (GlgX) [YAC16822.1]; ACTXG6_02785 (GlgX) [YAC13997.1]; ACTXG6_23255 (TreZ) [YAC09207.1]; ACTXG6_44450 (GlgB) [YAC13104.1]
CBM50 (1): ACTXG6_03015 [YAC14037.1]